MapMan bin: Cell wall organisation > pectin > modification and degradation > polygalacturonase activities > polygalacturonase (QRT2)
Species: Solanum lycopersicum
Database: MapMan bin assignment (MapMan store resource 539)
Identifier: 21.3.5.1.1
Parent bin: Cell wall organisation > pectin > modification and degradation > polygalacturonase activities

Genes assigned to this bin (2):
- PS-2 (polygalacturonase)
- PG2 (polygalacturonase-2a)
